Pentose and glucuronate interconversion in Cellulomonas gelida

Class: Carbohydrate metabolism. Proteins placed by automatic annotation (unreviewed entries).

Member: glucuronate isomerase (EC 5.3.1.12). Genes: CGE01nite_24690 (A0A4Y3KQQ0)
  D-glucuronate = D-fructuronate [RHEA:13049]
